Protein modification > phosphorylation > protein kinase (NEK)
Phyllostachys edulis, MapMan bin assignment (PLAZA 5.0)

Identifier: 18.4.14
Parent bin: Protein modification > phosphorylation

Genes assigned to this bin (16):
- PH02Gene12179
- PH02Gene04727
- PH02Gene16199
- PH02Gene24797
- PH02Gene15468
- PH02Gene08752
- PH02Gene24363
- PH02Gene09233
- PH02Gene19320
- PH02Gene20608
- PH02Gene24083
- PH02Gene19055
- PH02Gene47600
- PH02Gene01133
- PH02Gene38184
- PH02Gene38185
